Pathway: Cysteine and methionine metabolism - Pseudoprevotella muciniphila
KEGG pathway alq00270
Organism: Pseudoprevotella muciniphila (Prokaryotes > Bacteria > Bacteroidota > Pseudoprevotella)
The steps and any description are KEGG's general ones. This genome's genes are matched to them by orthology.
Class: Metabolism > Amino acid metabolism

[Cysteine biosynthesis, serine => cysteine (module M00021, complete in this genome)]
Step 1: L-Serine <=> O-Acetyl-L-serine. L-Serine + Acetyl-CoA <=> O-Acetyl-L-serine + CoA (R00586, EC 2.3.1.30). Catalysed by serine O-acetyltransferase: C7Y71_007165, C7Y71_010105, C7Y71_010550.
Step 2: O-Acetyl-L-serine + Hydrogen sulfide => L-Cysteine. O-Acetyl-L-serine + Hydrogen sulfide <=> L-Cysteine + Acetate (R00897, EC 2.5.1.47). Catalysed by cysteine synthase: cysK (C7Y71_007170).

[Methionine biosynthesis, aspartate => homoserine => methionine (module M00017, partly present)]
Step 1: L-Aspartate => 4-Phospho-L-aspartate. ATP + L-Aspartate <=> ADP + 4-Phospho-L-aspartate (R00480, EC 2.7.2.4). Catalysed by aspartate kinase: C7Y71_003020; bifunctional aspartokinase / homoserine dehydrogenase 1: C7Y71_008930.
Step 2: 4-Phospho-L-aspartate => L-Aspartate 4-semialdehyde. L-Aspartate 4-semialdehyde + Orthophosphate + NADP+ <=> 4-Phospho-L-aspartate + NADPH + H+ (R02291, EC 1.2.1.11). Catalysed by aspartate-semialdehyde dehydrogenase: C7Y71_005240.
Step 3: L-Aspartate 4-semialdehyde <=> L-Homoserine. L-Homoserine + NAD+ <=> L-Aspartate 4-semialdehyde + NADH + H+ (R01773, EC 1.1.1.3). Catalysed by bifunctional aspartokinase / homoserine dehydrogenase 1: C7Y71_008930. Alternatively: L-Homoserine + NADP+ <=> L-Aspartate 4-semialdehyde + NADPH + H+ (R01775, EC 1.1.1.3). Catalysed by bifunctional aspartokinase / homoserine dehydrogenase 1: C7Y71_008930.
Step 4: L-Homoserine <=> O-Succinyl-L-homoserine. Succinyl-CoA + L-Homoserine <=> CoA + O-Succinyl-L-homoserine (R01777, EC 2.3.1.46). Catalysed by homoserine O-succinyltransferase/O-acetyltransferase: C7Y71_001635.
Step 5: O-Succinyl-L-homoserine => L-Cystathionine. Reaction R03260. No gene is listed for this step.
Step 6: From the product of step 3: L-Homoserine => O-Phospho-L-homoserine. Reaction R01771. No gene is listed for this step.
Step 7: O-Phospho-L-homoserine => L-Cystathionine. Reaction R13363. No gene is listed for this step.
Step 8: L-Cystathionine => L-Homocysteine. L-Cystathionine + H2O <=> L-Homocysteine + Ammonia + Pyruvate (R01286, EC 4.4.1.13). Catalysed by cysteine-S-conjugate beta-lyase: C7Y71_007015.
Step 9: L-Homocysteine => L-Methionine. 5-Methyltetrahydrofolate + L-Homocysteine <=> Tetrahydrofolate + L-Methionine (R00946, EC 2.1.1.13). Catalysed by 5-methyltetrahydrofolate--homocysteine methyltransferase: metH (C7Y71_011280).

[Methionine degradation (module M00035, partly present)]
Step 1: L-Methionine => S-Adenosyl-L-methionine. Orthophosphate + Diphosphate + S-Adenosyl-L-methionine <=> ATP + L-Methionine + H2O (R00177, EC 2.5.1.6). Catalysed by S-adenosylmethionine synthetase: C7Y71_006310.
Step 2: S-Adenosyl-L-methionine => S-Adenosyl-L-homocysteine. S-Adenosyl-L-methionine + DNA cytosine <=> S-Adenosyl-L-homocysteine + 5-Methylcytosine in DNA (R04858, EC 2.1.1.37). Catalysed by DNA (cytosine-5)-methyltransferase 1: dcm (C7Y71_006185).
Step 3: S-Adenosyl-L-homocysteine => L-Homocysteine. S-Adenosyl-L-homocysteine + H2O <=> Adenosine + L-Homocysteine (R00192, EC 3.13.2.1). Catalysed by adenosylhomocysteinase: C7Y71_008255.
Step 4: L-Serine + L-Homocysteine => L-Cystathionine. Reaction R01290. No gene is listed for this step.

[Further reactions]
  5'-Methylthioadenosine => 5-Methylthio-D-ribose. 5'-Methylthioadenosine + H2O <=> Adenine + 5-Methylthio-D-ribose (R01401, EC 3.2.2.9). Catalysed by adenosylhomocysteine nucleosidase: C7Y71_003295.
  5'-Methylthioadenosine => S-Methyl-5-thio-D-ribose 1-phosphate. 5'-Methylthioadenosine + Orthophosphate <=> Adenine + S-Methyl-5-thio-D-ribose 1-phosphate (R01402, EC 2.4.2.28). Catalysed by purine-nucleoside/S-methyl-5'-thioadenosine phosphorylase / adenosine deaminase: pgeF (C7Y71_000490).
  S-Adenosyl-L-homocysteine => S-Ribosyl-L-homocysteine. S-Adenosyl-L-homocysteine + H2O <=> S-Ribosyl-L-homocysteine + Adenine (R00194, EC 3.2.2.9). Catalysed by adenosylhomocysteine nucleosidase: C7Y71_003295.
  Methanethiol => L-Methionine. O-Acetyl-L-homoserine + Methanethiol <=> L-Methionine + Acetate (R00651, EC 2.5.1.49). Catalysed by O-acetylhomoserine (thiol)-lyase: C7Y71_004675, C7Y71_009190.
  L-Homoserine => O-Acetyl-L-homoserine. Acetyl-CoA + L-Homoserine <=> CoA + O-Acetyl-L-homoserine (R01776, EC 2.3.1.31). Catalysed by homoserine O-succinyltransferase/O-acetyltransferase: C7Y71_001635.
  O-Acetyl-L-homoserine => L-Homocysteine. O-Acetyl-L-homoserine + Hydrogen sulfide <=> L-Homocysteine + Acetate (R01287, EC 2.5.1.49). Catalysed by O-acetylhomoserine (thiol)-lyase: C7Y71_004675, C7Y71_009190.
  O-Acetyl-L-homoserine => L-Homocysteine. O-Acetyl-L-homoserine + Thiosulfate + Thioredoxin + H+ <=> L-Homocysteine + Sulfite + Thioredoxin disulfide + Acetate (R02026). Catalysed by O-acetylhomoserine (thiol)-lyase: C7Y71_004675, C7Y71_009190.
  2-Oxobutanoate <=> (S)-2-Aminobutanoate. (S)-2-Aminobutanoate + 2-Oxoglutarate <=> 2-Oxobutanoate + L-Glutamate (R10991, EC 2.6.1.42). Catalysed by branched-chain amino acid aminotransferase: C7Y71_010350.
  L-Cysteine <=> Pyruvate. L-Cysteine + H2O <=> Hydrogen sulfide + Pyruvate + Ammonia (R00782, EC 4.4.1.13). Catalysed by cysteine-S-conjugate beta-lyase: C7Y71_007015.
  3-Sulfino-L-alanine => 3-Sulfinylpyruvate. 3-Sulfino-L-alanine + 2-Oxoglutarate <=> 3-Sulfinylpyruvate + L-Glutamate (R02619, EC 2.6.1.1). Catalysed by aspartate aminotransferase: C7Y71_000220, C7Y71_005045.
  L-Cysteine <=> Mercaptopyruvate. L-Cysteine + 2-Oxoglutarate <=> Mercaptopyruvate + Glutamate (R00896, EC 2.6.1.1). Catalysed by aspartate aminotransferase: C7Y71_000220, C7Y71_005045.
  L-Cysteate <=> 3-Sulfopyruvate. L-Cysteate + 2-Oxoglutarate <=> 3-Sulfopyruvate + L-Glutamate (R02433, EC 2.6.1.1). Catalysed by aspartate aminotransferase: C7Y71_000220, C7Y71_005045.
  L-Cystine => Thiocysteine. L-Cystine + H2O <=> Pyruvate + Ammonia + Thiocysteine (R02408, EC 4.4.1.13). Catalysed by cysteine-S-conjugate beta-lyase: C7Y71_007015.
  L-Serine => Dehydroalanine. L-Serine <=> Dehydroalanine + H2O (R00590, EC 4.3.1.17). Catalysed by L-serine dehydratase: C7Y71_002285.
  O-Phospho-L-serine <=> 3-Phosphonooxypyruvate. O-Phospho-L-serine + 2-Oxoglutarate <=> 3-Phosphonooxypyruvate + L-Glutamate (R04173, EC 2.6.1.52). Catalysed by phosphoserine aminotransferase: serC (C7Y71_001125).
  3-Phosphonooxypyruvate <=> 3-Phospho-D-glycerate. 3-Phospho-D-glycerate + NAD+ <=> 3-Phosphonooxypyruvate + NADH + H+ (R01513, EC 1.1.1.95). Catalysed by D-3-phosphoglycerate dehydrogenase / 2-oxoglutarate reductase: C7Y71_001130.
  O-Phospho-L-serine => L-Cysteine. O-Phospho-L-serine + Hydrogen sulfide <=> L-Cysteine + Orthophosphate (R07274, EC 2.5.1.47). Catalysed by cysteine synthase: cysK.
  (2R)-3-Sulfolactate <=> 3-Sulfopyruvate. (2R)-3-Sulfolactate + NAD+ <=> 3-Sulfopyruvate + NADH + H+ (R07136, EC 1.1.1.37). Catalysed by malate dehydrogenase: C7Y71_008050.

[Modules complete in this genome]
  Cysteine biosynthesis, serine => cysteine (M00021)
